# Fructose and mannose metabolism - Peteryoungia desertarenae
KEGG pathway pdes00051
Organism: Peteryoungia desertarenae (Prokaryotes > Bacteria > Alphaproteobacteria > Peteryoungia)
Projected from a reference pathway through KEGG orthologs, so not all of it need apply to this organism.
Only part of this genome's gene assignments is listed here.
Class: Metabolism > Carbohydrate metabolism

GDP-D-Rha biosynthesis, GDP-Man => GDP-D-Rha (module M01018, complete in this genome)
1) GDP-mannose => GDP-4-dehydro-6-deoxy-D-mannose. GDP-mannose <=> GDP-4-dehydro-6-deoxy-D-mannose + H2O (R00888, EC 4.2.1.47). Catalysed by GDPmannose 4,6-dehydratase: FE840_018910.
2) GDP-4-dehydro-6-deoxy-D-mannose <=> GDP-6-deoxy-D-mannose. GDP-6-deoxy-D-mannose + NAD+ <=> GDP-4-dehydro-6-deoxy-D-mannose + NADH + H+ (R03397, EC 1.1.1.281). Catalysed by GDP-4-dehydro-6-deoxy-D-mannose reductase: FE840_018905. Alternatively: GDP-6-deoxy-D-mannose + NADP+ <=> GDP-4-dehydro-6-deoxy-D-mannose + NADPH + H+ (R03399, EC 1.1.1.281). Catalysed by GDP-4-dehydro-6-deoxy-D-mannose reductase: FE840_018905.

GDP-Man biosynthesis, Man => GDP-Man (module M01015, partly present)
1) D-Mannose => D-Mannose 6-phosphate. Reaction R01326.
2) D-Mannose 6-phosphate <=> D-Mannose 1-phosphate (R01818, EC 5.4.2.8). Catalysed by phosphomannomutase: FE840_005160.
3) D-Mannose 1-phosphate => GDP-mannose. GTP + D-Mannose 1-phosphate <=> Diphosphate + GDP-mannose (R00885, EC 2.7.7.13). Catalysed by mannose-1-phosphate guanylyltransferase: FE840_000365, FE840_018705.

Further reactions
D-Fructose => D-Fructose 6-phosphate. ATP + D-Fructose <=> ADP + D-Fructose 6-phosphate (R00760, EC 2.7.1.4). Catalysed by fructokinase: FE840_006730.
D-Fructose 6-phosphate => D-Fructose 1,6-bisphosphate. ATP + D-Fructose 6-phosphate <=> ADP + D-Fructose 1,6-bisphosphate (R00756, EC 2.7.1.11). Catalysed by 6-phosphofructokinase 2: FE840_000910.
D-Fructose 6-phosphate <=> D-Fructose 1,6-bisphosphate. Diphosphate + D-Fructose 6-phosphate <=> Orthophosphate + D-Fructose 1,6-bisphosphate (R00764, EC 2.7.1.90). Catalysed by diphosphate-dependent phosphofructokinase: FE840_015640.
D-Fructose 1,6-bisphosphate <=> D-Glyceraldehyde 3-phosphate. D-Fructose 1,6-bisphosphate <=> Glycerone phosphate + D-Glyceraldehyde 3-phosphate (R01068, EC 4.1.2.13). Catalysed by fructose-bisphosphate aldolase, class I: FE840_000005.
D-Glyceraldehyde 3-phosphate <=> Glycerone phosphate (R01015, EC 5.3.1.1). Catalysed by triosephosphate isomerase (TIM): FE840_013015.
D-Fructose 1-phosphate <=> Glycerone phosphate + D-Glyceraldehyde (R02568, EC 4.1.2.13). Catalysed by fructose-bisphosphate aldolase, class I: FE840_000005.
D-Mannose => D-Mannose 6-phosphate. Protein N(pi)-phospho-L-histidine + D-Mannose <=> Protein histidine + D-Mannose 6-phosphate (R02630, EC 2.7.1.191). Catalysed by mannose PTS system EIIA component: FE840_004605.
2-(alpha-D-Mannosyl)-3-phosphoglycerate => 2-O-(alpha-D-Mannosyl)-D-glycerate. 2-(alpha-D-Mannosyl)-3-phosphoglycerate + H2O <=> 2-O-(alpha-D-Mannosyl)-D-glycerate + Orthophosphate (R05790, EC 3.1.3.70). Catalysed by mannosyl-3-phosphoglycerate phosphatase: FE840_011935.
L-Rhamnose <=> L-Rhamnulose (R02437, EC 5.3.1.14). Catalysed by L-rhamnose isomerase / sugar isomerase: rhaI (FE840_001025).
D-Sorbitol <=> D-Fructose. D-Sorbitol + NAD+ <=> D-Fructose + NADH + H+ (R00875, EC 1.1.1.-). Catalysed by galactitol 2-dehydrogenase / sorbitol dehydrogenase: FE840_017185.
alpha-D-Glucose <=> D-Fructose (R00878, EC 5.3.1.5). Catalysed by xylose isomerase: xylA (FE840_001520).
L-Fucose => L-Fucono-1,5-lactone. L-Fucose + NAD+ <=> L-Fucono-1,5-lactone + NADH + H+ (R08926, EC 1.1.1.122). Catalysed by D-threo-aldose 1-dehydrogenase: FE840_003790.
2-Dehydro-3-deoxy-L-fuconate => 2,4-Diketo-3-deoxy-L-fuconate. 2-Dehydro-3-deoxy-L-fuconate + NAD+ <=> 2,4-Diketo-3-deoxy-L-fuconate + NADH + H+ (R10690, EC 1.1.1.434). Catalysed by 2-dehydro-3-deoxy-L-fuconate 4-dehydrogenase: FE840_001705, FE840_013925.
alpha-L-Fucopyranose <=> beta-L-Fucopyranose (R10764, EC 5.1.3.29). Catalysed by L-fucose mutarotase: FE840_003795, FE840_006670.
Mannitol <=> D-Fructose. Mannitol + NAD+ <=> D-Fructose + NADH + H+ (R00868, EC 1.1.1.67). Catalysed by mannitol 2-dehydrogenase: FE840_017190.
D-Mannitol 1-phosphate <=> Mannitol. D-Mannitol 1-phosphate + H2O <=> Mannitol + Orthophosphate (R02167, EC 3.1.3.22). Catalysed by mannitol-1-/sugar-/sorbitol-6-phosphatase: FE840_006225.

Modules complete in this genome
GDP-D-Rha biosynthesis, GDP-Man => GDP-D-Rha (M01018)
